NAD biosynthesis in Neochlamydia S13

Genome GCF_000648235.2 (Chlamydiota); 3 of 9 orthologous groups present.

- PncB, Nicotinate phosphoribosyltransferase (COG1488; EC 6.3.4.21): TY21_RS01285 (WP_232044375.1, 500 aa)
  5-phospho-alpha-D-ribose 1-diphosphate + nicotinate + ATP + H2O = nicotinate beta-D-ribonucleotide + ADP + phosphate + diphosphate
- NadD, Nicotinate mononucleotide adenylyltransferase (COG1057; EC 2.7.7.18): TY21_RS05320 (WP_042239740.1, 211 aa)
  nicotinate beta-D-ribonucleotide + ATP + H(+) = deamido-NAD(+) + diphosphate
- NadE, NAD+ synthase (COG0171; EC 6.3.1.5): TY21_RS07650 (WP_042242595.1, 545 aa)
  deamido-NAD(+) + NH4(+) + ATP = AMP + diphosphate + NAD(+) + H(+)
Not found in this genome: NadB (COG0029), NadA (COG0379), NadC (COG0157), NadR (COG1056), PncC (COG1546), NadR3 (COG3172)
